Reactions with no subsystem in Streptomyces yerevanensis NRRL B 16943
Subsystem of EMBL GEMs Streptomyces yerevanensis NRRL B 16943, a genome-scale metabolic model of Streptomyces yerevanensis NRRL B 16943. It holds 23 reactions and 17 genes.

- NAD+ + 1-Propanol <=> H+ + NADH + Propanal in the cytosol. Alcohol dehydrogenase (propanol) (EC 1.1.1.202), encoded by WP_033325090.1.
- Arsenate + Reduced thioredoxin => Arsenite + H2O + Oxidized thioredoxin in the cytosol. Arsenate reductase (thioredoxin) (EC 1.20.4.4), encoded by WP_033320118.1.
- 4-Carboxymuconolactone => CO2 + H+ + 5-Oxo-4,5-dihydrofuran-2-acetate in the cytosol. 4 carboxymuconolactone decarboxylase (EC 4.1.1.44), encoded by WP_033321535.1.
- 2 S-Adenosyl-L-methionine + Coproporphyrinogen III + 2 NADPH + 2 Ferredoxin (oxidized form 4:2) => 2 CO2 + 2 5'-Deoxyadenosine + 2 H+ + 2 L-Methionine + 2 NADP+ + Protoporphyrinogen IX + 2 Ferredoxin (reduced form 4:2) in the cytosol. Oxygen Independent coproporphyrinogen-III oxidase, encoded by WP_033325135.1.
- 0.000215957 10-Formyltetrahydrofolate + 0.497466 L-Alanine + 0.000215957 S-Adenosyl-L-methionine + 0.286451 L-Arginine + 0.233442 L-Asparagine + 0.233442 L-Aspartate + 52.4155 ATP + 0.00504062 Calcium + 0.00504062 Chloride + 0.000557809 CoA + 9.68419e-05 Co2+ + 0.129292 CTP + 0.000686609 Cu2+ + 0.0886878 L-Cysteine + 0.0253397 DATP + 0.0261638 DCTP + 0.0261638 DGTP + 0.0253397 DTTP + 0.000215957 FAD + 0.00650293 Fe2+ + 0.00756142 Fe3+ + 0.254849 L-Glutamine + 0.254849 L-Glutamate + 0.59329 Glycine + 0.208303 GTP + 47.0666 H2O + 0.0917461 L-Histidine + 0.281354 L-Isoleucine + 0.189029 Potassium + 0.436303 L-Leucine + 0.332324 L-Lysine + 0.148832 L-Methionine + 0.00840103 Magnesium + 0.000215957 5,10-Methylenetetrahydrofolate + 0.000669178 Mn2+ + 9.68419e-05 Menaquinol 8 + 0.00177318 NAD+ + 0.000432883 NADP+ + 0.179414 L-Phenylalanine + 0.214074 L-Proline + 0.000215957 Pyridoxal 5'-phosphate + 0.000215957 Riboflavin + 0.208977 L-Serine + 0.004201 Sulfate + 0.000215957 5,6,7,8-Tetrahydrofolate + 0.000215957 Thiamine diphosphate + 0.245675 L-Threonine + 0.0550478 L-Tryptophan + 0.133541 L-Tyrosine + 0.0968419 Undecaprenyl-diphospho-N-acetylmuramoyl-(N-acetylglucosamine)-L-ala-D-glu-meso-2,6-diaminopimeloyl-D-ala-D-ala + 0.139553 UTP + 0.409798 L-Valine + 0.000330231 Zinc => 52.2462 ADP + 52.2462 H+ + 52.242 Phosphate + 0.749462 Diphosphate in the cytosol. Biomass reaction, no gene assigned.
- (S)-3-Hydroxydodecanoyl-CoA <=> H2O + Trans Dodec 2 enoyl CoA in the cytosol. 3 hydroxyacyl CoA dehydratase  3 hydroxydodecanoyl CoA, encoded by WP_033318432.1 or WP_033323728.1.
- Reduced FMN + NADP+ => FMN + H+ + NADPH in the cytosol. NAD(P)H-flavin oxidoreductase (EC 1.5.1.39), encoded by WP_033319824.1.
- Acetoacetyl-CoA + H+ + NADH <=> NAD+ + S 3 Hydroxybutyryl CoA in the cytosol. 3 hydroxyacyl CoA dehydrogenase  acetoacetyl CoA, encoded by WP_033323890.1.
- S 3 Hydroxybutyryl CoA <=> Crotonoyl-CoA + H2O in the cytosol. 3 hydroxyacyl CoA dehydratase  3 hydroxybutanoyl CoA, encoded by WP_033318432.1 or WP_033323728.1.
- 4-Hydroxy-2-oxopentanoate => Acetaldehyde + Pyruvate in the cytosol. HOPNTAL3 (EC 4.1.3.39), encoded by WP_033319217.1.
- (S)-2-Acetolactate + H+ + NADPH => (R)-2,3-Dihydroxy-3-methylbutanoate + NADP+ in the cytosol. Acetohydroxy acid isomeroreductase (EC 1.1.1.86), encoded by WP_033321035.1.
- 3-Oxohexanoyl-CoA + CoA => Acetyl-CoA + Butanoyl-CoA in the cytosol. 3-ketoacyl-CoA thiolase (EC 2.3.1.9), encoded by WP_033328711.1.
- Acetoacetyl-CoA + Acetyl-CoA + H2O => CoA + H+ + Hydroxymethylglutaryl CoA in the cytosol. Hydroxymethylglutaryl CoA synthase (ir) (EC 2.3.3.10), encoded by WP_033318329.1.
- 3-Oxooctanoyl-CoA + CoA => Acetyl-CoA + Hexanoyl-CoA (n-C6:0CoA) in the cytosol. 3-ketoacyl-CoA thiolase (EC 2.3.1.9), encoded by WP_033328711.1.
- 3-Oxodecanoyl-CoA + CoA => Acetyl-CoA + Octanoyl-CoA (n-C8:0CoA) in the cytosol. 3-ketoacyl-CoA thiolase (EC 2.3.1.9), encoded by WP_033328711.1.
- 3-Oxododecanoyl-CoA + CoA => Acetyl-CoA + Decanoyl-CoA (n-C10:0CoA) in the cytosol. 3-ketoacyl-CoA thiolase (EC 2.3.1.9), encoded by WP_033328711.1.
- 3-Oxotetradecanoyl-CoA + CoA => Acetyl-CoA + Dodecanoyl-CoA (n-C12:0CoA) in the cytosol. 3-ketoacyl-CoA thiolase (EC 2.3.1.9), encoded by WP_033328711.1.
- 3-Oxohexadecanoyl-CoA + CoA => Acetyl-CoA + Tetradecanoyl-CoA (n-C14:0CoA) in the cytosol. 3-ketoacyl-CoA thiolase (EC 2.3.1.9), encoded by WP_033328711.1.
- Nicotinate D-ribonucleotide + Diphosphate <=> H+ + Nicotinate + 5-Phospho-alpha-D-ribose 1-diphosphate in the cytosol. Nicotinate phosphoribosyltransferase, encoded by WP_033325906.1.
- 3-Phospho-D-glycerate <=> D-Glycerate 2-phosphate in the cytosol. Phosphoglycerate mutase (EC 5.4.2.12), encoded by WP_033318583.1 or WP_078491628.1.
- D-Glucose 6-phosphate + H2O => D-Glucose + Phosphate in the cytosol. PPGKr (EC 3.1.3.9), encoded by WP_033323548.1.
- 2 Reduced glutathione + S-Sulfo-L-cysteine <=> L-Cysteine + Oxidized glutathione + H+ + Sulfite in the cytosol. SCYSSL, no gene assigned.
- L-Cysteine + H+ + NADPH => L-Alanine + Hydrogen sulfide + NADP+ in the cytosol. Cysteine lyase (nadph), encoded by WP_033319237.1.